# Cell cycle organisation > DNA replication > initiation > CDC45-recruitment factor (MCM10)

Organism: Durio zibethinus
Source: MapMan bin assignment (PLAZA 5.0)

Genes assigned to this bin (2):
- Duzib248G0391
- Duzib132G0247

Identifier: 13.2.2.3
Parent bin: Cell cycle organisation > DNA replication > initiation
